Subunit: POLR2H
Organism: Homo sapiens

Predicted complexes listed under this subunit:
POLR2H, POLR2K, POLR1H [hu.MAP]
POLR1C, POLR1D, POLR2H [hu.MAP2]
POLR1C, POLR1D, POLR2H [hu.MAP2]
POLR2E, POLR2H, POLR2K, POLR2L, GPN1, POLR1H, GPN3 [hu.MAP]
POLR2E, POLR2H, POLR2K, POLR2F, POLR2L, POLR1B, POLR1H [hu.MAP]
POLR1A, POLR1D, POLR2H, POLR2L, POLR1F, POLR1B, RRN3, POLR1H [hu.MAP]
POLR1A, POLR1D, POLR2H, POLR2L, POLR1F, POLR1B, RRN3, POLR1H [hu.MAP]
POLR2D, POLR2E, POLR2I, POLR2H, POLR2F, POLR2G, POLR2L, RPAP2, GPN1, RPRD1B, GPN3 [hu.MAP2]
MED19, POLR2D, POLR2C, POLR2E, POLR2H, POLR2J, POLR2K, POLR2G, MED10, MED28 [CFinder, Compleat]
POLR1G, POLR1A, POLR1D, POLR2H, POLR2K, POLR2F, POLR2L, POLR1F, POLR1E, POLR1B, RRN3, POLR1H [hu.MAP]
POLR1G, POLR1A, POLR1D, POLR2H, POLR2K, POLR2F, POLR2L, POLR1F, POLR1E, POLR1B, RRN3, POLR1H [hu.MAP]
POLR3A, POLR1C, CRCP, POLR1A, POLR3D, POLR2E, POLR2H, POLR3C, POLR1B, POLR3B, Q9Y2S0, POLR3H [Havugimana2012]
POLR1G, POLR1A, POLR1D, POLR2E, POLR2H, POLR2K, POLR2F, POLR2L, POLR1F, POLR1E, POLR1B, RRN3, POLR1H [hu.MAP]
POLR1G, POLR1A, POLR1D, POLR2E, POLR2H, POLR2K, POLR2F, POLR2L, POLR1F, POLR1E, POLR1B, RRN3, POLR1H [hu.MAP]
MED19, POLR2D, POLR2C, POLR2E, POLR2H, POLR2J, POLR2K, POLR2F, POLR2G, POLR2L, INTS5, MED10, MED28, MED29 [CFinder, Compleat]
BDP1, POLR3A, POLR3G, CRCP, POLR3D, POLR1D, POLR2E, POLR2H, BRF1, POLR3C, POLR3F, POLR3E, POLR3B, POLR3K, POLR3H [Compleat, NetworkBlast]
POLR3A, POLR3G, CRCP, CIAO1, POLR3D, POLR1D, POLR2H, BRF1, POLR3C, POLR3F, POLR3E, POLR3B, POLR3H, GTF3C5, GTF3C3 [Compleat, NetworkBlast]
POLR3A, POLR3G, CRCP, POLR3D, POLR1D, POLR2E, POLR2H, RPAP2, POLR3C, POLR3F, GPN1, POLR3E, POLR3B, POLR3K, POLR3H [Compleat, NetworkBlast]
POLR3A, POLR3G, CRCP, POLR3D, POLR1D, POLR2E, POLR2H, PKP2, POLR3C, POLR3F, POLR3E, POLR3B, POLR3K, POLR3H, NCOA3 [Compleat, NetworkBlast]
POLR3A, POLR1C, POLR3G, CRCP, POLR3D, POLR1D, POLR2H, CNKSR3, POLR3C, SRR, POLR3F, POLR3E, POLR3B, POLR3K, POLR3H [Compleat, NetworkBlast]
POLR3A, POLR1C, CRCP, POLR3D, POLR1D, POLR2H, BRF1, POLR3GL, POLR3C, MAF1, POLR3F, POLR3E, POLR3B, POLR3K, POLR3H [Compleat, NetworkBlast]
MYO1C, POLR2D, POLR1A, POLR2C, POLR2E, POLR2B, POLR2H, POLR2J, POLR2K, POLR2F, POLR2G, POLR2L, POLR1E, POLR1B, RRN3 [Compleat, NetworkBlast]
POLR3A, POLR3G, CRCP, POLR3D, POLR1D, POLR2E, POLR2H, POLR2F, POLR2L, POLR3C, POLR3F, POLR3E, POLR3B, POLR3K, POLR3H [Compleat, NetworkBlast]
POLR3A, CRCP, POLR3D, POLR1D, CSNK2A2, POLR2H, UBE2R2, POLR3GL, POLR3C, MAF1, POLR3F, POLR3E, POLR3B, POLR3K, POLR3H [Compleat, NetworkBlast]
POLR3A, POLR3G, POLR1A, POLR3D, POLR1D, POLR2E, POLR2H, POLR2F, POLR2L, POLR3C, POLR3F, SIRT7, POLR3E, POLR3B, POLR3H [Compleat, NetworkBlast]
SUPT5H, POLR2D, MED26, GTF2F2, POLR2C, POLR2E, POLR2B, GTF2F1, POLR2H, POLR2J, POLR2K, POLR2F, POLR2G, POLR2L, CHAMP1 [Compleat, NetworkBlast]
POLR3A, PFDN6, POLR3G, POLR1G, CRCP, URI1, POLR1A, POLR3D, POLR1D, POLR2E, POLR2H, POLR2K, POLR2F, POLR1F, DNAAF10, POLR3GL, POLR3C, POLR1E, POLR3F, RPAP3, POLR1B, PDRG1, POLR3E, PIH1D1, RRN3, POLR1H, UXT, GPN3, POLR3K, POLR3H [hu.MAP3]
POLR3A, PFDN6, POLR3G, POLR1G, CRCP, URI1, POLR1A, POLR3D, POLR1D, POLR2E, POLR2H, POLR2K, POLR2F, POLR1F, DNAAF10, POLR3GL, POLR3C, POLR1E, POLR3F, RPAP3, POLR1B, PDRG1, POLR3E, PIH1D1, RRN3, POLR1H, UXT, GPN3, POLR3K, POLR3H [hu.MAP3]
POLR3A, POLR1C, PFDN6, POLR3G, POLR1G, CRCP, URI1, POLR1A, POLR3D, POLR1D, POLR2E, POLR2H, POLR2K, POLR2F, POLR2L, POLR1F, DNAAF10, POLR3GL, POLR3C, RPAP1, POLR1E, POLR3F, RPAP3, GPN2, POLR1B, GPN1, PDRG1, POLR3E, POLR3B, PIH1D1, RRN3, POLR1H, UXT, GPN3, POLR3K, POLR3H [hu.MAP3]
POLR3A, POLR1C, PFDN6, POLR3G, POLR1G, CRCP, URI1, POLR1A, POLR3D, POLR1D, POLR2E, POLR2H, POLR2K, POLR2F, POLR2L, POLR1F, DNAAF10, POLR3GL, POLR3C, RPAP1, POLR1E, POLR3F, RPAP3, GPN2, POLR1B, GPN1, PDRG1, POLR3E, POLR3B, PIH1D1, RRN3, POLR1H, UXT, GPN3, POLR3K, POLR3H [hu.MAP3]